Organism: Mycolicibacterium canariasense. Proteins placed by automatic annotation (unreviewed entries).

Sub-pathway: 4-amino-2-methyl-5-diphosphomethylpyrimidine from 5-amino-1-(5-phospho-D-ribosyl)imidazole
Step 2 of 3: hydroxymethylpyrimidine kinase (EC 2.7.1.49); phosphooxymethylpyrimidine kinase (EC 2.7.4.7). Genes: RMCC_4737 (A0A100WGQ2), RMCC_5242 (A0A100WHA9)
  4-amino-5-hydroxymethyl-2-methylpyrimidine + ATP = 4-amino-2-methyl-5-(phosphooxymethyl)pyrimidine + ADP + H(+) [RHEA:23096]
  4-amino-2-methyl-5-(phosphooxymethyl)pyrimidine + ATP = 4-amino-2-methyl-5-(diphosphooxymethyl)pyrimidine + ADP [RHEA:19893]

Sub-pathway: thiamine phosphate from 4-amino-2-methyl-5-diphosphomethylpyrimidine and 4-methyl-5-(2-phosphoethyl)-thiazole
Step 1 of 1: thiamine phosphate synthase (EC 2.5.1.3). Genes: thiE (RMCC_4754, A0A124E2S8)
  4-methyl-5-(2-phosphooxyethyl)-thiazole + 4-amino-2-methyl-5-(diphosphooxymethyl)pyrimidine + H(+) = thiamine phosphate + diphosphate [RHEA:22328]
  2-(2-carboxy-4-methylthiazol-5-yl)ethyl phosphate + 4-amino-2-methyl-5-(diphosphooxymethyl)pyrimidine + 2 H(+) = thiamine phosphate + CO2 + diphosphate [RHEA:47848]
  2-[(2R,5Z)-2-carboxy-4-methylthiazol-5(2H)-ylidene]ethyl phosphate + 4-amino-2-methyl-5-(diphosphooxymethyl)pyrimidine + 2 H(+) = thiamine phosphate + CO2 + diphosphate [RHEA:47844]

Sub-pathway: thiamine diphosphate from thiamine phosphate
Step 1 of 1: thiamine-phosphate kinase (EC 2.7.4.16). Genes: thiL (RMCC_2112, A0A100WBT9)
  thiamine phosphate + ATP = thiamine diphosphate + ADP [RHEA:15913]

Not placed at a step:
Member: glycine oxidase (EC 1.4.3.19). Genes: RMCC_4753 (A0A117IBD9)
  glycine + O2 + H2O = glyoxylate + H2O2 + NH4(+) [RHEA:11532]
Member: phosphomethylpyrimidine synthase (EC 4.1.99.17). Genes: thiC (RMCC_4736, A0A117IBD3)
  5-amino-1-(5-phospho-beta-D-ribosyl)imidazole + S-adenosyl-L-methionine = 4-amino-2-methyl-5-(phosphooxymethyl)pyrimidine + CO + 5'-deoxyadenosine + formate + L-methionine + 3 H(+) [RHEA:24840]
Member: thiazole synthase (EC 2.8.1.10). Genes: thiG (RMCC_4751, A0A124E2T2)
  [ThiS sulfur-carrier protein]-C-terminal-Gly-aminoethanethioate + 2-iminoacetate + 1-deoxy-D-xylulose 5-phosphate = [ThiS sulfur-carrier protein]-C-terminal Gly-Gly + 2-[(2R,5Z)-2-carboxy-4-methylthiazol-5(2H)-ylidene]ethyl phosphate + 2 H2O + H(+) [RHEA:26297]
Member: aminopyrimidine aminohydrolase (EC 3.5.99.2). Genes: RMCC_3339 (A0A100WE59)
  4-amino-5-aminomethyl-2-methylpyrimidine + H2O = 4-amino-5-hydroxymethyl-2-methylpyrimidine + NH4(+) [RHEA:31799]
  thiamine + H2O = 5-(2-hydroxyethyl)-4-methylthiazole + 4-amino-5-hydroxymethyl-2-methylpyrimidine + H(+) [RHEA:17509]

Pathway: thiamine diphosphate biosynthesis (cofactor biosynthesis) in Mycolicibacterium canariasense.
